# Pantothenate and CoA biosynthesis - Catenovulum adriaticum
KEGG pathway catt00770
Organism: Catenovulum adriaticum (Prokaryotes > Bacteria > other Gammaproteobacteria > Catenovulum)
The steps and any description are KEGG's general ones. This genome's genes are matched to them by orthology.
Class: Metabolism > Metabolism of cofactors and vitamins

Pantothenate biosynthesis, valine/L-aspartate => pantothenate (module M00119, partly present):
1. L-Valine <=> 3-Methyl-2-oxobutanoic acid. L-Valine + 2-Oxoglutarate <=> 3-Methyl-2-oxobutanoic acid + L-Glutamate (R01214, EC 2.6.1.42). Catalysed by branched-chain amino acid aminotransferase: OLW01_13015.
2. 3-Methyl-2-oxobutanoic acid => 2-Dehydropantoate. 5,10-Methylenetetrahydrofolate + 3-Methyl-2-oxobutanoic acid + H2O <=> Tetrahydrofolate + 2-Dehydropantoate (R01226, EC 2.1.2.11). Catalysed by 3-methyl-2-oxobutanoate hydroxymethyltransferase: panB (OLW01_05905).
3. 2-Dehydropantoate <=> (R)-Pantoate. Reaction R02472. No gene is listed for this step.
4. New starting compound: L-Aspartate => beta-Alanine. L-Aspartate <=> beta-Alanine + CO2 (R00489, EC 4.1.1.11). Catalysed by aspartate 1-decarboxylase: panP (OLW01_01850).
5. (R)-Pantoate + beta-Alanine => Pantothenate. ATP + (R)-Pantoate + beta-Alanine <=> AMP + Diphosphate + Pantothenate (R02473, EC 6.3.2.1). Catalysed by pantoate--beta-alanine ligase: panC (OLW01_01700).

Further reactions:
- D-4'-Phosphopantothenate => (R)-4'-Phosphopantothenoyl-L-cysteine. CTP + D-4'-Phosphopantothenate + L-Cysteine <=> CMP + Diphosphate + (R)-4'-Phosphopantothenoyl-L-cysteine (R04231, EC 6.3.2.5). Catalysed by phosphopantothenoylcysteine decarboxylase / phosphopantothenate---cysteine ligase: coaBC (OLW01_13315).
- (R)-4'-Phosphopantothenoyl-L-cysteine => Pantetheine 4'-phosphate. (R)-4'-Phosphopantothenoyl-L-cysteine <=> Pantetheine 4'-phosphate + CO2 (R03269, EC 4.1.1.36). Catalysed by phosphopantothenoylcysteine decarboxylase / phosphopantothenate---cysteine ligase: coaBC.
- Pantetheine 4'-phosphate <=> Dephospho-CoA. ATP + Pantetheine 4'-phosphate <=> Diphosphate + Dephospho-CoA (R03035, EC 2.7.7.3). Catalysed by pantetheine-phosphate adenylyltransferase: coaD (OLW01_12940).
- Dephospho-CoA => CoA. ATP + Dephospho-CoA <=> ADP + CoA (R00130, EC 2.7.1.24). Catalysed by dephospho-CoA kinase: coaE (OLW01_11725).
- Pantetheine 4'-phosphate <=> Dephospho-CoA. Dephospho-CoA + H2O <=> Pantetheine 4'-phosphate + AMP (R03036, EC 3.6.1.9). Catalysed by nucleoside triphosphate diphosphatase: mazG (OLW01_10280).
- CoA + Apo-[acyl-carrier protein] => Acyl-carrier protein + Adenosine 3',5'-bisphosphate. CoA + Apo-[acyl-carrier protein] <=> Adenosine 3',5'-bisphosphate + Acyl-carrier protein (R01625, EC 2.7.8.7). Catalysed by holo-[acyl-carrier protein] synthase: acpS (OLW01_16915).
- Pyruvate => (S)-2-Acetolactate. (S)-2-Acetolactate + CO2 <=> 2 Pyruvate (R00226, EC 2.2.1.6). Catalysed by acetolactate synthase I/II/III large subunit: OLW01_12390, ilvG (OLW01_13005); acetolactate synthase I/III small subunit: ilvN (OLW01_12385); acetolactate synthase II small subunit: ilvM (OLW01_13010).
- (S)-2-Acetolactate => (R)-2,3-Dihydroxy-3-methylbutanoate. (R)-2,3-Dihydroxy-3-methylbutanoate + NADP+ <=> (S)-2-Acetolactate + NADPH + H+ (R04439, EC 1.1.1.86). Catalysed by ketol-acid reductoisomerase: ilvC (OLW01_03280).
- (R)-2,3-Dihydroxy-3-methylbutanoate => 3-Methyl-2-oxobutanoic acid. (R)-2,3-Dihydroxy-3-methylbutanoate <=> 3-Methyl-2-oxobutanoic acid + H2O (R04441, EC 4.2.1.9). Catalysed by dihydroxy-acid dehydratase: ilvD (OLW01_13020).

Modules complete in this genome:
- Valine/isoleucine biosynthesis, pyruvate => valine / 2-oxobutanoate => isoleucine (M00019)
